FoF1-type ATP synthase in archaeon GW2011 AR15

Genome GCA_000830295.1 (Other_Archaea); 1 of 12 orthologous groups present.

- AtpE, FoF1-type ATP synthase, membrane subunit c/Archaeal/vacuolar-type H+-ATPase, subunit K (COG0636; EC 7.1.2.2): QT06_C0001G1053 (AJF61880.1, 77 aa)
Not found in this genome: AtpA (COG0056), AtpD (COG0055), AtpG (COG0224), AtpH (COG0712), AtpC (COG0355), AtpB (COG0356), AtpF (COG0711), AtpI (COG3312), AtpZ (COG5336), Atp1 (COG5756), AtpR (COG5757)
